Photosynthesis > photophosphorylation > photosystem II > repair and reassembly cycle > repair factor (PPL1)
Manihot esculenta, MapMan bin assignment (MapMan store resource 540)

Identifier: 1.1.1.4.4
Parent bin: Photosynthesis > photophosphorylation > photosystem II > repair and reassembly cycle

Genes assigned to this bin (2):
- manes.07g016300
- LOC110618702 (psbP-like protein 1, chloroplastic)
